MapMan bin: DNA damage response > nonhomologous end-joining (NHEJ) repair > Ku70-Ku80 helicase complex
Species: Oryza brachyantha
Database: MapMan bin assignment (PLAZA 5.0)
Identifier: 14.4.1
Parent bin: DNA damage response > nonhomologous end-joining (NHEJ) repair
Child terms with annotated genes: DNA damage response > nonhomologous end-joining (NHEJ) repair > Ku70-Ku80 helicase complex > component KU70 (1); DNA damage response > nonhomologous end-joining (NHEJ) repair > Ku70-Ku80 helicase complex > component KU80 (1)

DNA damage response > nonhomologous end-joining (NHEJ) repair > Ku70-Ku80 helicase complex > component KU70 (1):
LOC102701278

DNA damage response > nonhomologous end-joining (NHEJ) repair > Ku70-Ku80 helicase complex > component KU80 (1):
LOC102722199
